# CLPS
Organism: Homo sapiens
Evidence: text mining, prediction, high-throughput screens or automatic expansion of pathway diagrams; not curated as such by hand
Identifier: P04118
Protein name: Colipase

Text-mined or predicted regulation:
Transcription factors without a cited paper, each regulates transcription of CLPS: E2F1, EGR1 [PAZAR, DoRothEA confidence D]